Pyruvate metabolism in Leifsonia xyli SE134
Subsystem of EMBL GEMs Leifsonia xyli SE134, a genome-scale metabolic model of Leifsonia xyli SE134. It holds 11 reactions and 10 genes.
The model file names no subsystems; reactions are grouped by the subsystem or pathway that their identifiers have in BiGG, VMH, KEGG or MetaCyc, so a group may be only a fragment of its pathway.

- Acetate + ATP <-> Acetyl phosphate + ADP in the cytosol. Acetate kinase (EC 2.7.2.15), encoded by WP_064111047.1.
- Acetyl-CoA + Phosphate <-> Acetyl phosphate + CoA in the cytosol. Phosphotransacetylase (EC 2.3.1.8), encoded by WP_064111046.1.
- Acetate + ATP + CoA -> Acetyl-CoA + AMP + Diphosphate in the cytosol. Acetyl-CoA synthetase (EC 6.2.1.1), encoded by WP_064111065.1.
- Acetol + H+ + NADPH -> (S)-Propane-1,2-diol + NADP+ in the cytosol. Aldose reductase (acetol), no gene assigned.
- FAD + L-Malate -> FADH2 + Oxaloacetate in the cytosol. (S)-Malate:(acceptor) oxidoreductase (EC 1.1.5.4), encoded by WP_064111053.1.
- L-Lactate + 2 Ferricytochrome c -> Pyruvate + 2 Ferrocytochrome c C42H53FeN8O6S2 in the cytosol. L LACD, encoded by WP_064111516.1.
- CoA + H+ + Pyruvate + Flavodoxin (oxidized) - obsolete -> Acetyl-CoA + CO2 + Flavodoxin (reduced) - obsolete in the cytosol. Pyruvate flavodoxin oxidoreductase (EC 1.2.7.-, 1.2.7.1), encoded by WP_064110371.1 and WP_064111564.1.
- H+ + H2O + 1.5 O2 + Phosphate + Pyruvate -> Acetyl phosphate + CO2 + 2 Hydrogen peroxide in the cytosol. Pyruvate Oxidase (2), encoded by WP_064110768.1.
- H+ + Pyruvate -> Acetaldehyde + CO2 in the cytosol. Pyruvate decarboxylase (EC 4.1.1.1), encoded by WP_064110062.1.
- Acetaldehyde + H+ + NADH -> Ethanol + NAD+ in the cytosol. Alcohol dehydrogenase  reverse rxn  acetaldehyde   ethanol (EC 1.1.1.71), encoded by WP_064111352.1.
- Ethanol + NAD+ <-> Acetaldehyde + H+ + NADH in the cytosol. Alcohol dehydrogenase (ethanol) (EC 1.1.1.71), encoded by WP_064111352.1.

Genes: WP_064111047.1, WP_064111065.1, WP_064111352.1, WP_064111053.1, WP_064111516.1, WP_064110371.1, WP_064111564.1, WP_064110768.1, WP_064111046.1, WP_064110062.1